Organism: Rattus norvegicus (translated from human by orthology)
Modification: phosphorylation

Substrates and sites (the sources may list a subunit or partner of the modifying enzyme):
1. Lck: Tyr394 [HPRD, KEA, PhosphoSite, phosphoELM; PMID 15144186, 18578522, 8258691, 8405050, 8945479, 15592455, 15659558, 89123626]

Enzyme: A0A0G2K8U8